Organism: Sousa chinensis. Proteins placed by automatic annotation (unreviewed entries).

Member: alpha-1,6-mannosyl-glycoprotein 2-beta-N-acetylglucosaminyltransferase (EC 2.4.1.143). Genes: DBR06_SOUSAS1810275 (A0A484H2V8)
  an N(4)-{beta-D-GlcNAc-(1->2)-alpha-D-Man-(1->3)-[alpha-D-Man-(1->6)]-beta-D-Man-(1->4)-beta-D-GlcNAc-(1->4)-beta-D-GlcNAc}-L-asparaginyl-[protein] + UDP-N-acetyl-alpha-D-glucosamine = N(4)-{beta-D-GlcNAc-(1->2)-alpha-D-Man-(1->3)-[beta-D-GlcNAc-(1->2)-alpha-D-Man-(1->6)]-beta-D-Man-(1->4)-beta-D-GlcNAc-(1->4)-beta-D-GlcNAc}-L-asparaginyl-[protein] + UDP + H(+) [RHEA:12941]
Member: xylosylprotein 4-beta-galactosyltransferase (EC 2.4.1.133). Genes: DBR06_SOUSAS27010048 (A0A484H0X1)
  3-O-(beta-D-xylosyl)-L-seryl-[protein] + UDP-alpha-D-galactose = 3-O-(beta-D-galactosyl-(1->4)-beta-D-xylosyl)-L-seryl-[protein] + UDP + H(+) [RHEA:15297]
Member: N-acetylgalactosaminide beta-1,3-galactosyltransferase (EC 2.4.1.122). Genes: DBR06_SOUSAS11210024 (A0A484GLG2)
  an N-acetyl-alpha-D-galactosaminyl derivative + UDP-alpha-D-galactose = a beta-D-galactosyl-(1->3)-N-acetyl-alpha-D-galactosaminyl derivative + UDP + H(+) [RHEA:15621]
  a 3-O-[N-acetyl-alpha-D-galactosaminyl]-L-threonyl-[protein] + UDP-alpha-D-galactose = a 3-O-[beta-D-galactosyl-(1->3)-N-acetyl-alpha-D-galactosaminyl]-L-threonyl-[protein] + UDP + H(+) [RHEA:56196]
  a 3-O-[N-acetyl-alpha-D-galactosaminyl]-L-seryl-[protein] + UDP-alpha-D-galactose = a 3-O-[beta-D-galactosyl-(1->3)-N-acetyl-alpha-D-galactosaminyl]-L-seryl-[protein] + UDP + H(+) [RHEA:56200]
Member: N-acetyllactosamine synthase (EC 2.4.1.90); beta-N-acetylglucosaminylglycopeptide beta-1,4-galactosyltransferase (EC 2.4.1.38). Genes: DBR06_SOUSAS210242 (A0A484GNJ2)
  N-acetyl-D-glucosamine + UDP-alpha-D-galactose = beta-D-galactosyl-(1->4)-N-acetyl-D-glucosamine + UDP + H(+) [RHEA:17745]
  an N-acetyl-beta-D-glucosaminyl derivative + UDP-alpha-D-galactose = a beta-D-galactosyl-(1->4)-N-acetyl-beta-D-glucosaminyl derivative + UDP + H(+) [RHEA:22932]
  a beta-D-glucosylceramide + UDP-alpha-D-galactose = a beta-D-galactosyl-(1->4)-beta-D-glucosyl-(1<->1)-ceramide + UDP + H(+) [RHEA:62552]
  a neolactoside IV(3)-beta-GlcNAc-nLc4Cer + UDP-alpha-D-galactose = a neolactoside nLc6Cer + UDP + H(+) [RHEA:62548]
Member: N-acetyllactosamine synthase (EC 2.4.1.90); neolactotriaosylceramide beta-1,4-galactosyltransferase (EC 2.4.1.275); beta-N-acetylglucosaminylglycopeptide beta-1,4-galactosyltransferase (EC 2.4.1.38). Genes: DBR06_SOUSAS27910064 (A0A484GRA4)
  N-acetyl-D-glucosamine + UDP-alpha-D-galactose = beta-D-galactosyl-(1->4)-N-acetyl-D-glucosamine + UDP + H(+) [RHEA:17745]
  a beta-D-GlcNAc-(1->3)-beta-D-Gal-(1->4)-beta-D-Glc-(1<->1)-Cer(d18:1(4E)) + UDP-alpha-D-galactose = a neolactoside nLc4Cer(d18:1(4E)) + UDP + H(+) [RHEA:31499]
  an N-acetyl-beta-D-glucosaminyl derivative + UDP-alpha-D-galactose = a beta-D-galactosyl-(1->4)-N-acetyl-beta-D-glucosaminyl derivative + UDP + H(+) [RHEA:22932]
  a beta-D-glucosylceramide + UDP-alpha-D-galactose = a beta-D-galactosyl-(1->4)-beta-D-glucosyl-(1<->1)-ceramide + UDP + H(+) [RHEA:62552]
  a neolactoside IV(3)-beta-GlcNAc-nLc4Cer + UDP-alpha-D-galactose = a neolactoside nLc6Cer + UDP + H(+) [RHEA:62548]
Member: dolichyl-diphosphooligosaccharide--protein glycotransferase (EC 2.4.99.18). Genes: DBR06_SOUSAS310027 (A0A484GLF9)
  a di-trans,poly-cis-dolichyl diphosphooligosaccharide + L-asparaginyl-[protein] = N(4)-(oligosaccharide-(1->4)-N-acetyl-beta-D-glucosaminyl-(1->4)-N-acetyl-beta-D-glucosaminyl)-L-asparaginyl-[protein] + a di-trans,poly-cis-dolichyl diphosphate + H(+) [RHEA:22980]
Member: galactosylgalactosylxylosylprotein 3-beta-glucuronosyltransferase (EC 2.4.1.135). Genes: DBR06_SOUSAS21810017 (A0A484GHV6)
  3-O-(beta-D-galactosyl-(1->3)-beta-D-galactosyl-(1->4)-beta-D-xylosyl)-L-seryl-[protein] + UDP-alpha-D-glucuronate = 3-O-(beta-D-GlcA-(1->3)-beta-D-Gal-(1->3)-beta-D-Gal-(1->4)-beta-D-Xyl)-L-seryl-[protein] + UDP + H(+) [RHEA:24168]
Member: dolichyl-P-Glc:Man9GlcNAc2-PP-dolichol alpha-1,3-glucosyltransferase (EC 2.4.1.267). Genes: DBR06_SOUSAS210446 (A0A484GNX9)
  an alpha-D-Man-(1->2)-alpha-D-Man-(1->2)-alpha-D-Man-(1->3)-[alpha-D-Man-(1->2)-alpha-D-Man-(1->3)-[alpha-D-Man-(1->2)-alpha-D-Man-(1->6)]-alpha-D-Man-(1->6)]-beta-D-Man-(1->4)-beta-D-GlcNAc-(1->4)-alpha-D-GlcNAc-diphospho-di-trans,poly-cis-dolichol + a di-trans,poly-cis-dolichyl beta-D-glucosyl phosphate = an alpha-D-Glc-(1->3)-alpha-D-Man-(1->2)-alpha-D-Man-(1->2)-alpha-D-Man-(1->3)-[alpha-D-Man-(1->2)-alpha-D-Man-(1->3)-[alpha-D-Man-(1->2)-alpha-D-Man-(1->6)]-alpha-D-Man-(1->6)]-beta-D-Man-(1->4)-beta-D-GlcNAc-(1->4)-alpha-D-GlcNAc-diphospho-di-trans,poly-cis-dolichol + a di-trans,poly-cis-dolichyl phosphate + H(+) [RHEA:30635]
Member: glucosylceramide beta-1,4-galactosyltransferase (EC 2.4.1.274). Genes: DBR06_SOUSAS13010029 (A0A484H1W9)
  a beta-D-glucosyl-(1<->1')-N-acylsphing-4-enine + UDP-alpha-D-galactose = a beta-D-Gal-(1->4)-beta-D-Glc-(1<->1)-Cer(d18:1(4E)) + UDP + H(+) [RHEA:31495]
Member: polypeptide N-acetylgalactosaminyltransferase (EC 2.4.1.41). Genes: DBR06_SOUSAS1110166 (A0A484GJS1), DBR06_SOUSAS810168 (A0A484GJZ9), DBR06_SOUSAS20710023 (A0A484GYL4), DBR06_SOUSAS7910100 (A0A484GZY6), DBR06_SOUSAS1510014 (A0A484H0S7)
  L-threonyl-[protein] + UDP-N-acetyl-alpha-D-galactosamine = a 3-O-[N-acetyl-alpha-D-galactosaminyl]-L-threonyl-[protein] + UDP + H(+) [RHEA:52424]
  L-seryl-[protein] + UDP-N-acetyl-alpha-D-galactosamine = a 3-O-[N-acetyl-alpha-D-galactosaminyl]-L-seryl-[protein] + UDP + H(+) [RHEA:23956]
Member: dolichyl-phosphate-mannose--protein mannosyltransferase (EC 2.4.1.109). Genes: DBR06_SOUSAS5810037 (A0A484GRG6)
  a di-trans,poly-cis-dolichyl beta-D-mannosyl phosphate + L-threonyl-[protein] = 3-O-(alpha-D-mannosyl)-L-threonyl-[protein] + a di-trans,poly-cis-dolichyl phosphate + H(+) [RHEA:53396]
  a di-trans,poly-cis-dolichyl beta-D-mannosyl phosphate + L-seryl-[protein] = 3-O-(alpha-D-mannosyl)-L-seryl-[protein] + a di-trans,poly-cis-dolichyl phosphate + H(+) [RHEA:17377]
Member. Genes: DBR06_SOUSAS210287 (A0A484GPN0)
  3-O-(alpha-D-mannosyl)-L-threonyl-[protein] + UDP-N-acetyl-alpha-D-glucosamine = 3-O-(N-acetyl-beta-D-glucosaminyl-(1->2)-alpha-D-mannosyl)-L-threonyl-[protein] + UDP + H(+) [RHEA:54128]
Member: 4-galactosyl-N-acetylglucosaminide 3-alpha-L-fucosyltransferase (EC 2.4.1.152). Genes: DBR06_SOUSAS3410181 (A0A484GVF8)
  an N-acetyl-alpha-neuraminyl-(2->3)-beta-D-galactosyl-(1->4)-N-acetyl-beta-D-glucosaminyl derivative + GDP-beta-L-fucose = an alpha-Neu5Ac-(2->3)-beta-D-Gal-(1->4)-[alpha-L-Fuc-(1->3)]-beta-D-GlcNAc derivative + GDP + H(+) [RHEA:56076]
  a beta-D-galactosyl-(1->4)-N-acetyl-beta-D-glucosaminyl derivative + GDP-beta-L-fucose = a beta-D-galactosyl-(1->4)-[alpha-L-fucosyl-(1->3)]-N-acetyl-beta-D-glucosaminyl derivative + GDP + H(+) [RHEA:14257]
  a neolactoside nLc4Cer + GDP-beta-L-fucose = a neolactoside III(3)-alpha-Fuc-nLc4Cer + GDP + H(+) [RHEA:48376]
  an alpha-Neu5Ac-(2->3)-beta-D-Gal-(1->4)-beta-D-GlcNAc-(1->3)-beta-D-Gal-(1->4)-beta-D-GlcNAc derivative + GDP-beta-L-fucose = an alpha-Neu5Ac-(2->3)-beta-D-Gal-(1->4)-beta-D-GlcNAc-(1->3)-beta-D-Gal-(1->4)-[alpha-L-Fuc-(1->3)]-beta-D-GlcNAc derivative + GDP + H(+) [RHEA:68044]
  alpha-D-galactosyl-(1->3)-beta-D-galactosyl-(1->4)-N-acetyl-beta-D-glucosaminyl-(1->3)-beta-D-galactosyl-(1->4)-beta-D-glucosyl-(1<->1')-ceramide + GDP-beta-L-fucose = a neolactoside IV(3)-alpha-Gal,III(3)-alpha-Fuc-nLc4Cer + GDP + H(+) [RHEA:48380]
  alpha-N-glycoloylneuraminosyl-(2->3)-beta-D-galactosyl-(1->4)-N-acetyl-beta-D-glucosaminyl-(1->3)-beta-D-galactosyl-(1->4)-N-acetyl-beta-D-glucosaminyl-(1->3)-beta-D-galactosyl-(1->4)-beta-D-glucosyl-(1<->1')-ceramide + GDP-beta-L-fucose = alpha-N-glycoloylneuraminosyl-(2->3)-beta-D-galactosyl-(1->4)-N-acetyl-beta-D-glucosaminyl-(1->3)-beta-D-galactosyl-(1->4)-[alpha-L-fucosyl-(1->3)]-N-acetyl-beta-D-glucosaminyl-(1->3)-beta-D-galactosyl-(1->4)-beta-D-glucosyl-(1<->1')-ceramide + GDP + H(+) [RHEA:48388]
  beta-D-Gal-(1->4)-beta-D-GlcNAc-(1->3)-beta-D-Gal-(1->4)-D-Glc + GDP-beta-L-fucose = beta-D-Gal-(1->4)-[alpha-L-Fuc-(1->3)]-beta-D-GlcNAc-(1->3)-beta-D-Gal-(1->4)-D-Glc + GDP + H(+) [RHEA:77187]
  an alpha-L-Fuc-(1->2)-beta-D-Gal-(1->4)-beta-D-GlcNAc derivative + GDP-beta-L-fucose = an alpha-L-Fuc-(1->2)-beta-D-Gal-(1->4)-[alpha-L-Fuc-(1->3)]-beta-D-GlcNAc derivative + GDP + H(+) [RHEA:77191]
Member: 4-galactosyl-N-acetylglucosaminide 3-alpha-L-fucosyltransferase (EC 2.4.1.152). Genes: DBR06_SOUSAS39510001 (A0A484H2A1)
  an N-acetyl-alpha-neuraminyl-(2->3)-beta-D-galactosyl-(1->4)-N-acetyl-beta-D-glucosaminyl derivative + GDP-beta-L-fucose = an alpha-Neu5Ac-(2->3)-beta-D-Gal-(1->4)-[alpha-L-Fuc-(1->3)]-beta-D-GlcNAc derivative + GDP + H(+) [RHEA:56076]
  a beta-D-galactosyl-(1->4)-N-acetyl-beta-D-glucosaminyl derivative + GDP-beta-L-fucose = a beta-D-galactosyl-(1->4)-[alpha-L-fucosyl-(1->3)]-N-acetyl-beta-D-glucosaminyl derivative + GDP + H(+) [RHEA:14257]
  a neolactoside nLc4Cer + GDP-beta-L-fucose = a neolactoside III(3)-alpha-Fuc-nLc4Cer + GDP + H(+) [RHEA:48376]
  an alpha-Neu5Ac-(2->3)-beta-D-Gal-(1->4)-beta-D-GlcNAc-(1->3)-beta-D-Gal-(1->4)-beta-D-GlcNAc derivative + GDP-beta-L-fucose = an alpha-Neu5Ac-(2->3)-beta-D-Gal-(1->4)-beta-D-GlcNAc-(1->3)-beta-D-Gal-(1->4)-[alpha-L-Fuc-(1->3)]-beta-D-GlcNAc derivative + GDP + H(+) [RHEA:68044]
  alpha-D-galactosyl-(1->3)-beta-D-galactosyl-(1->4)-N-acetyl-beta-D-glucosaminyl-(1->3)-beta-D-galactosyl-(1->4)-beta-D-glucosyl-(1<->1')-ceramide + GDP-beta-L-fucose = a neolactoside IV(3)-alpha-Gal,III(3)-alpha-Fuc-nLc4Cer + GDP + H(+) [RHEA:48380]
  beta-D-Gal-(1->4)-beta-D-GlcNAc-(1->3)-beta-D-Gal-(1->4)-D-Glc + GDP-beta-L-fucose = beta-D-Gal-(1->4)-[alpha-L-Fuc-(1->3)]-beta-D-GlcNAc-(1->3)-beta-D-Gal-(1->4)-D-Glc + GDP + H(+) [RHEA:77187]
  an alpha-L-Fuc-(1->2)-beta-D-Gal-(1->4)-beta-D-GlcNAc derivative + GDP-beta-L-fucose = an alpha-L-Fuc-(1->2)-beta-D-Gal-(1->4)-[alpha-L-Fuc-(1->3)]-beta-D-GlcNAc derivative + GDP + H(+) [RHEA:77191]
  alpha-N-glycoloylneuraminosyl-(2->3)-beta-D-galactosyl-(1->4)-N-acetyl-beta-D-glucosaminyl-(1->3)-beta-D-galactosyl-(1->4)-N-acetyl-beta-D-glucosaminyl-(1->3)-beta-D-galactosyl-(1->4)-beta-D-glucosyl-(1<->1')-ceramide + GDP-beta-L-fucose = alpha-N-glycoloylneuraminosyl-(2->3)-beta-D-galactosyl-(1->4)-N-acetyl-beta-D-glucosaminyl-(1->3)-beta-D-galactosyl-(1->4)-[alpha-L-fucosyl-(1->3)]-N-acetyl-beta-D-glucosaminyl-(1->3)-beta-D-galactosyl-(1->4)-beta-D-glucosyl-(1<->1')-ceramide + GDP + H(+) [RHEA:48388]
Member: 4-galactosyl-N-acetylglucosaminide 3-alpha-L-fucosyltransferase (EC 2.4.1.152). Genes: DBR06_SOUSAS23810014 (A0A484GG86)
  an N-acetyl-alpha-neuraminyl-(2->3)-beta-D-galactosyl-(1->4)-N-acetyl-beta-D-glucosaminyl derivative + GDP-beta-L-fucose = an alpha-Neu5Ac-(2->3)-beta-D-Gal-(1->4)-[alpha-L-Fuc-(1->3)]-beta-D-GlcNAc derivative + GDP + H(+) [RHEA:56076]
  a beta-D-galactosyl-(1->4)-N-acetyl-beta-D-glucosaminyl derivative + GDP-beta-L-fucose = a beta-D-galactosyl-(1->4)-[alpha-L-fucosyl-(1->3)]-N-acetyl-beta-D-glucosaminyl derivative + GDP + H(+) [RHEA:14257]
  an alpha-Neu5Ac-(2->3)-beta-D-Gal-(1->4)-beta-D-GlcNAc-(1->3)-beta-D-Gal-(1->4)-beta-D-GlcNAc derivative + GDP-beta-L-fucose = an alpha-Neu5Ac-(2->3)-beta-D-Gal-(1->4)-beta-D-GlcNAc-(1->3)-beta-D-Gal-(1->4)-[alpha-L-Fuc-(1->3)]-beta-D-GlcNAc derivative + GDP + H(+) [RHEA:68044]
  an alpha-Neu5Ac-(2->3)-beta-D-Gal-(1->4)-beta-D-GlcNAc6S derivative + GDP-beta-L-fucose = an alpha-Neu5Ac-(2->3)-beta-D-Gal-(1->4)-[alpha-L-Fuc-(1->3)]-beta-D-GlcNAc6S derivative + GDP + H(+) [RHEA:62004]
Member: EGF-domain serine glucosyltransferase (EC 2.4.1.376); EGF-domain serine xylosyltransferase (EC 2.4.2.63). Genes: DBR06_SOUSAS5610058 (A0A484H1M0)
  L-seryl-[EGF-like domain protein] + UDP-alpha-D-glucose = 3-O-(beta-D-glucosyl)-L-seryl-[EGF-like domain protein] + UDP + H(+) [RHEA:58116]
  L-seryl-[EGF-like domain protein] + UDP-alpha-D-xylose = 3-O-(beta-D-xylosyl)-L-seryl-[EGF-like domain protein] + UDP + H(+) [RHEA:62016]
Member. Genes: DBR06_SOUSAS5610010 (A0A484H1I5)
  N(4)-(alpha-D-Man-(1->2)-alpha-D-Man-(1->2)-alpha-D-Man-(1->3)-[alpha-D-Man-(1->2)-alpha-D-Man-(1->3)-[alpha-D-Man-(1->2)-alpha-D-Man-(1->6)]-alpha-D-Man-(1->6)]-beta-D-Man-(1->4)-beta-D-GlcNAc-(1->4)-beta-D-GlcNAc)-L-asparaginyl-[protein] (N-glucan mannose isomer 9A1,2,3B1,2,3) + UDP-alpha-D-glucose = N(4)-(alpha-D-Glc-(1->3)-alpha-D-Man-(1->2)-alpha-D-Man-(1->2)-alpha-D-Man-(1->3)-[alpha-D-Man-(1->2)-alpha-D-Man-(1->3)-[alpha-D-Man-(1->2)-alpha-D-Man-(1->6)]-alpha-D-Man-(1->6)]-beta-D-Man-(1->4)-beta-D-GlcNAc-(1->4)-beta-D-GlcNAc)-L-asparaginyl-[protein] + UDP + H(+) [RHEA:61304]
Member: peptide-O-fucosyltransferase (EC 2.4.1.221). Genes: DBR06_SOUSAS1910065 (A0A484GP40), DBR06_SOUSAS7610110 (A0A484GU66)
  L-seryl-[protein] + GDP-beta-L-fucose = 3-O-(alpha-L-fucosyl)-L-seryl-[protein] + GDP + H(+) [RHEA:63644]
  L-threonyl-[protein] + GDP-beta-L-fucose = 3-O-(alpha-L-fucosyl)-L-threonyl-[protein] + GDP + H(+) [RHEA:70491]
Member: polyprenal reductase (EC 1.3.1.94); 3-oxo-5alpha-steroid 4-dehydrogenase (NADP(+)) (EC 1.3.1.22). Genes: DBR06_SOUSAS6810034 (A0A484H294)
  a di-trans,poly-cis-dolichal + NADP(+) = a di-trans,poly-cis-polyprenal + NADPH + H(+) [RHEA:80727]
  androst-4-ene-3,17-dione + NADPH + H(+) = 5alpha-androstan-3,17-dione + NADP(+) [RHEA:50816]
  a 3-oxo-5alpha-steroid + NADP(+) = a 3-oxo-Delta(4)-steroid + NADPH + H(+) [RHEA:54384]
  17beta-hydroxy-5alpha-androstan-3-one + NADP(+) = testosterone + NADPH + H(+) [RHEA:50820]
Other members. Genes: DBR06_SOUSAS33110013 (A0A484GI70), DBR06_SOUSAS59510002 (A0A484GIP9), DBR06_SOUSAS10310014 (A0A484GVJ0), DBR06_SOUSAS5610046 (A0A484H012), DBR06_SOUSAS1510041 (A0A484H0T4), DBR06_SOUSAS1510021 (A0A484H1B5), DBR06_SOUSAS1610114 (A0A484H3B0)

Pathway: protein glycosylation (protein modification) in Sousa chinensis.
